Organism: Chitiniphilus CD1, genome GCF_025642115.1 (Betaproteobacteria); 2 of 3 orthologous groups of one pathway present.

- SrkA, Homoserine kinase (COG2334; EC 2.7.1.39): N8I74_RS03125 (WP_263125465.1, 313 aa), N8I74_RS06985 (WP_263126149.1, 333 aa)
- ThrC, Threonine synthase (COG0498; EC 4.2.3.1): N8I74_RS07180 (WP_263126199.1, 477 aa)
Not found in this genome: ThrB (COG0083)

Pathway or system: Threonine biosynthesis.
